Organism: Ruegeria pomeroyi DSS-3. Proteins placed by automatic annotation (unreviewed entries).

Sub-pathway: lipid IV(A) from (3R)-3-hydroxytetradecanoyl-[acyl-carrier-protein] and UDP-N-acetyl-alpha-D-glucosamine
Step 1 of 6: acyl-[acyl-carrier-protein]--UDP-N-acetylglucosamine O-acyltransferase (EC 2.3.1.129). Genes: lpxA (SPO1673, Q5LSU3)
  a (3R)-hydroxyacyl-[ACP] + UDP-N-acetyl-alpha-D-glucosamine = a UDP-3-O-[(3R)-3-hydroxyacyl]-N-acetyl-alpha-D-glucosamine + holo-[ACP] [RHEA:67812]
Step 2 of 6: UDP-3-O-acyl-N-acetylglucosamine deacetylase (EC 3.5.1.108). Genes: lpxC (SPO1205, Q5LU53)
  a UDP-3-O-[(3R)-3-hydroxyacyl]-N-acetyl-alpha-D-glucosamine + H2O = a UDP-3-O-[(3R)-3-hydroxyacyl]-alpha-D-glucosamine + acetate [RHEA:67816]

Pathway: lipid IV(A) biosynthesis (glycolipid biosynthesis) in Ruegeria pomeroyi DSS-3.
